L-lysine biosynthesis via DAP pathway in Anaerococcus lactolyticus ATCC 51172

Class: Amino-acid biosynthesis. Proteins placed by automatic annotation (unreviewed entries).

Sub-pathway: (S)-tetrahydrodipicolinate from L-aspartate
Step 1 of 4: aspartate kinase (EC 2.7.2.4). Genes: yclM (HMPREF0072_0886, C2BEW6)
  L-aspartate + ATP = 4-phospho-L-aspartate + ADP [RHEA:23776]
Step 2 of 4: aspartate-semialdehyde dehydrogenase (EC 1.2.1.11). Genes: asd (HMPREF0072_0885, C2BEW5)
  L-aspartate 4-semialdehyde + phosphate + NADP(+) = 4-phospho-L-aspartate + NADPH + H(+) [RHEA:24284]
